EMBL GEMs Taylorella asinigenitalis MCE3, a genome-scale metabolic model of Taylorella asinigenitalis MCE3: subsystems with one or two reactions
The model file names no subsystems; reactions are grouped by the subsystem or pathway that their identifiers have in BiGG, VMH, KEGG or MetaCyc, so a group may be only a fragment of its pathway.

- 4-Aminobutanal + H2O + Nicotinamide adenine dinucleotide phosphate => 4-Aminobutanoate + 2 H+ + Nicotinamide adenine dinucleotide phosphate - reduced in the cytosol. 4-Aminobutyraldehyde:NAD+ oxidoreductase (EC 1.2.1.3), no gene assigned.
Subsystem: Urea cycle and metabolism of amino groups

- 4-Hydroxybenzoate + H+ + Nicotinamide adenine dinucleotide phosphate - reduced + O2 => H2O + Nicotinamide adenine dinucleotide phosphate + 3,4-Dihydroxybenzoate in the cytosol. 4 hydroxybenzoate NADPHoxygen oxidoreductase  3 hydroxylating (EC 1.14.13.33), no gene assigned.
Subsystem: Aromatic Compounds Degradation, B Ketoadipate pathway

- N-Acetyl-D-glucosamine 6-phosphate <=> N-Acetyl-D-glucosamine 1-phosphate in the cytosol. Phosphoacetylglucosamine mutase (EC 5.4.2.3), no gene assigned.
Subsystem: Aminosugars metabolism

- (S)-2-Acetolactate + H+ => CO2 + R Acetoin in the cytosol. Acetolactate decarboxylase (EC 4.1.1.5), no gene assigned.
Subsystem: Carbohydrate Metabolism

- Crotonoyl-CoA + H+ + Nicotinamide adenine dinucleotide - reduced => Butanoyl-CoA + Nicotinamide adenine dinucleotide in the cytosol. Acyl-CoA dehydrogenase (butanoyl-CoA) (EC 1.3.99.2), encoded by WP_044978301.1.
- H+ + Trans-Hex-2-enoyl-CoA + Nicotinamide adenine dinucleotide - reduced => Hexanoyl-CoA (n-C6:0CoA) + Nicotinamide adenine dinucleotide in the cytosol. Acyl-CoA dehydrogenase (hexanoyl-CoA) (EC 1.3.1.44), encoded by WP_044978301.1.
Subsystem: Fatty Acid Degradation

- Adenosine + GTP => AMP + GDP + H+ in the cytosol. Adenosine kinase, encoded by WP_014112015.1.
- Adenosine + DGTP => AMP + DGDP + H+ in the cytosol. Adenosine kinase, encoded by WP_014112015.1.
Subsystem: Purine synthesis

- 5-amino-1-(5-phospho-D-ribosyl)imidazole + 2 H+ => 4-Amino-5-hydroxymethyl-2-methylpyrimidine + Glycolaldehyde + Phosphate in the cytosol. 4 amino 5 hydroxymethyl 2 methylpyrimidine synthetase, no gene assigned.
Subsystem: Thiamine metabolism

- 5-amino-1-(5-phospho-D-ribosyl)imidazole + ATP + CO2 + H2O => 5-amino-1-(5-phospho-D-ribosyl)imidazole-4-carboxylate + ADP + 2 H+ + Phosphate in the cytosol. Phosphoribosylaminoimidazole carboxylase  ATP dependent, encoded by WP_014111958.1 and WP_014111959.1.
Subsystem: Purine metabolism (De novo)

- Nicotinamide adenine dinucleotide + Dihydrolipoamide => H+ + Nicotinamide adenine dinucleotide - reduced + Lipoamide in the cytosol. Pyruvate dehydrogenase (dihydrolipoamide dehydrogenase) reversible (EC 1.8.1.4), encoded by WP_014111638.1.
- 2-Oxoglutarate + H+ + Lipoamide <=> CO2 + S Succinyldihydrolipoamide in the cytosol. Oxoglutarate dehydrogenase (lipoamide) (EC 1.2.4.2), encoded by WP_014111640.1.
Subsystem: TCA cycle

- 2-Oxoglutarate + D-Alanine <=> D-Glutamate + Pyruvate in the cytosol. D-alanine transaminase (EC 2.6.1.21), encoded by WP_014110748.1.
Subsystem: Stickland Reaction

- Adenosine 5'-phosphosulfate + Reduced thioredoxin => AMP + 2 H+ + Sulfite + Oxidized thioredoxin in the cytosol. Adenosine 5'-phosphosulfate reductase; (EC 1.8.4.10), no gene assigned.
Subsystem: Sulfur metabolism

- ATP [cytosol] + H2O [cytosol] + L-Arginine [extracellular space] => ADP [cytosol] + L-Arginine [cytosol] + H+ [cytosol] + Phosphate [cytosol]. L-arginine transport via ABC system (EC 3.6.3.21), encoded by WP_014110729.1 and WP_014110730.1 and WP_014110731.1 and WP_014110732.1.
- ATP [cytosol] + H2O [cytosol] + L-Lysine [extracellular space] => ADP [cytosol] + H+ [cytosol] + L-Lysine [cytosol] + Phosphate [cytosol]. L-lysine transport via ABC system (EC 3.6.3.21), encoded by WP_014110729.1 and WP_014110730.1 and WP_014110731.1 and WP_014110732.1.
Subsystem: ATP-driven transport

- L-Arginine + H2O => Ornithine + Urea in the cytosol. Arginase (EC 3.5.3.1), encoded by WP_014112182.1.
Subsystem: Urea cycle/amino group metabolism

- H+ [extracellular space] + Chorismate [extracellular space] <=> Chorismate [cytosol] + H+ [cytosol]. Chorismate transport inout via proton symport, no gene assigned.
Subsystem: Secondary transporters

- CTP + H+ + H2O => Ammonium + UTP in the cytosol. DCTP deaminase (EC 3.5.4.13), encoded by WP_014111000.1.
- ITP + Uridine => H+ + IDP + UMP in the cytosol. Uridine kinase (ITP:Uridine) (EC 2.7.1.48), no gene assigned.
Subsystem: Pyrimidine metabolism

- GTP + 3 H2O => Formate + 2 H+ + Diphosphate + 2 5 Diamino 6 hydroxy 4 5 phosphoribosylamino pyrimidine in the cytosol. GTP cyclohydrolase II, encoded by WP_014111027.1.
- H+ + H2O + 2 5 Diamino 6 hydroxy 4 5 phosphoribosylamino pyrimidine => 5-Amino-6-(5'-phosphoribosylamino)uracil + Ammonium in the cytosol. Diaminohydroxyphosphoribosylaminopyrimidine deaminase, encoded by WP_014111998.1.
Subsystem: Riboflavin metabolism

- D-Fructose 1-phosphate <=> Dihydroxyacetone phosphate + D-Glyceraldehyde in the cytosol. D Fructose 1 phosphate D glyceraldehyde 3 phosphate lyase (EC 4.1.2.13), encoded by WP_014111961.1.
Subsystem: Fructose and mannose metabolism

- Formate [cytosol] + 2 Ferricytochrome c6 [periplasm] => CO2 [cytosol] + H+ [cytosol] + 2 Ferrocytochrome c6 [periplasm]. Formate Dehydrogenase (ferrocytochrome c6) (periplasm), encoded by WP_014112062.1.
- Glyoxylate + H2O + O2 => H+ + Hydrogen peroxide + Oxalate in the cytosol. Glyoxylate dehydrogenase (EC 1.2.3.5), no gene assigned.
Subsystem: Glyoxylate and dicarboxylate metabolism

- H2O + Formamide => Formate + Ammonium in the cytosol. FORAMD (EC 3.5.1.49), no gene assigned.
- 2-Methylcitrate <=> Methylisocitrate in the cytosol. Methyl cis aconitase, no gene assigned.
Subsystem: Carbohydrates and related molecules

- 5,6,7,8-Tetrahydrofolate + S Aminomethyldihydrolipoylprotein => 5,10-Methylenetetrahydrofolate + Ammonium + Dihydrolipolprotein in the cytosol. Glycine cleavage complex (EC 2.1.2.10), no gene assigned.
Subsystem: One carbon pool by folate

- 5 L Glutamyl L alanine => L-Alanine + 5-Oxoproline in the cytosol. GGLUCT2, no gene assigned.
Subsystem: Membrane Metabolism

- H2O + (R)-S-Lactoylglutathione => Reduced glutathione + H+ + D-Lactate in the cytosol. Hydroxyacylglutathione hydrolase (EC 3.1.2.6), encoded by WP_014111994.1.
- Dihydroxyacetone phosphate => Methylglyoxal + Phosphate in the cytosol. Methylglyoxal synthase (EC 4.2.3.3), spontaneous (no gene).
Subsystem: Methylglyoxal Metabolism

- (R)-S-Lactoylglutathione <=> Reduced glutathione + Methylglyoxal in the cytosol. Glyoxalase I; Ni-dependent (EC 4.4.1.5), no gene assigned.
Subsystem: Calvin cycle/Pentose phosphate pathway

- L-Alanine + Reduced glutathione => Cys-Gly + 5 L Glutamyl L alanine in the cytosol. G glutamyltransferase (EC 2.3.2.2), encoded by WP_081462453.1.
Subsystem: Other Amino Acid Metabolism

- 3-hydroxycinnamic acid [extracellular space] + H+ [extracellular space] <=> 3-hydroxycinnamic acid [cytosol] + H+ [cytosol]. 3-hydroxycinnamic acid transport via proton symport, reversible, no gene assigned.
Subsystem: Putative Transporters

- 2-Hydroxyhepta-2-4-dienedioate <=> 2-Oxohept-3-ene-1,7-dioate in the cytosol. 2-hydroxyhepta-2,4-diene-1,7-dioate isomerase, encoded by WP_014110900.1.
Subsystem: Tyrosine metabolism

- Potassium [cytosol] + H+ [extracellular space] => H+ [cytosol] + Potassium [extracellular space]. Potassium transport out via proton antiport, encoded by WP_014111520.1 or WP_014111521.1 or WP_014111523.1 or WP_014111524.1 or WP_044978055.1.
Subsystem: Channel-type facilitator

- Menaquinol 8 + 2 Pyruvate + Dihydrolipoyl carrier protein LarG <=> 2 D-Lactate + Menaquinone 8 + Lipoyl carrier protein LarG in the cytosol. Lactate dehydrogenase, no gene assigned.
Subsystem: Anaplerotic Pathway

- H+ + H2O + 5-Methylcytosine <=> Ammonium + Thymine in the cytosol. 5-Methylcytosine aminohydrolase (EC 3.5.4.1), encoded by WP_014111397.1.
Subsystem: Nucleotide Metabolism

- 2-C-methyl-D-erythritol 2,4-cyclodiphosphate + H+ => 1-hydroxy-2-methyl-2-(E)-butenyl 4-diphosphate + H2O in the cytosol. 2C-methyl-D-erythritol 2,4 cyclodiphosphate dehydratase, encoded by WP_014111427.1.
Subsystem: Polyprenyl Metabolism

- 2-C-methyl-D-erythritol 2,4-cyclodiphosphate + H+ + Ferredoxin (reduced form 4:2) => 1-hydroxy-2-methyl-2-(E)-butenyl 4-diphosphate + H2O + Ferredoxin (oxidized form 4:2) in the cytosol. 2C-methyl-D-erythritol 2,4 cyclodiphosphate dehydratase, encoded by WP_014111427.1.
- D-4'-Phosphopantothenate + CTP + L-Cysteine => N-((R)-4-Phosphopantothenoyl)-L-cysteine + CDP + H+ + Phosphate in the cytosol. Phosphopantothenate-cysteine ligase (EC 6.3.2.5), encoded by WP_044978087.1.
Subsystem: Vitamins and Cofactor Biosynthesis

- D-Glucose 6-phosphate => 1D-myo-Inositol 1-phosphate in the cytosol. Myo Inositol 1 phosphate synthase (EC 5.5.1.4), no gene assigned.
Subsystem: Inositol phosphate metabolism

- H+ + 5,10-Methylenetetrahydrofolate + 2 Nicotinamide adenine dinucleotide - reduced + Ferredoxin (oxidized form 4:2) <=> 5-Methyltetrahydrofolate + 2 Nicotinamide adenine dinucleotide + Ferredoxin (reduced form 4:2) in the cytosol. 5,10-methylenetetrahydrofolate reductase (Ferredoxin) Electron bifurcating, no gene assigned.
Subsystem: Wood Ljungadhl Pathway

- ATP + Deamino-NAD+ + L-Glutamine + H2O => AMP + L-Glutamate + H+ + Nicotinamide adenine dinucleotide + Diphosphate in the cytosol. Nicotinate-mononucleotide adenylyltransferase (EC 6.3.5.1), encoded by WP_014111257.1.
Subsystem: NAD Metabolism

- H+ + Ammonia <=> Ammonium in the cytosol. Ammomnium proton dissociation, spontaneous (no gene).
Subsystem: Other

- ATP + H2O => ADP + H+ + Phosphate in the cytosol. Nucleoside-triphosphatase (ATP) (EC 3.6.4.9), encoded by WP_014111351.1 or WP_014111833.1 or WP_014111858.1 or WP_044978041.1.
- ATP + H2O => ADP + H+ + Phosphate in the cytosol. ATP maintenance requirement (EC 3.6.1.15, 3.6.1.3, 3.6.1.5), spontaneous (no gene).
Subsystem: Biomass and maintenance functions

- H+ [cytosol] + 2 Sodium [cytosol] + Oxaloacetate [cytosol] => CO2 [cytosol] + Pyruvate [cytosol] + 2 Sodium [periplasm]. Oxaloacetate decarboxylase sodium pump, no gene assigned.
- Acetate + Succinyl-CoA <=> Acetyl-CoA + Succinate in the cytosol. Succinyl-CoA:acetate CoA transferase (EC 2.8.3.18), encoded by WP_014112049.1.
Subsystem: Pyruvate metabolism

- ATP + 2 H2O + 5-Oxoproline => ADP + L-Glutamate + H+ + Phosphate in the cytosol. 5-Oxoproline amidohydrolase (ATP-hydrolysing) (ir) (EC 3.5.2.9), no gene assigned.
Subsystem: Glutathione metabolism

- ATP [cytosol] + H2O [cytosol] + Ornithine [extracellular space] => ADP [cytosol] + H+ [cytosol] + Ornithine [cytosol] + Phosphate [cytosol]. Ornithine transport via ABC system (EC 3.6.3.21), encoded by WP_014110729.1 and WP_014110730.1 and WP_014110731.1 and WP_014110732.1.
Subsystem: ORN transport

- N2-Acetyl-L-ornithine + L-Glutamate <=> N-Acetyl-L-glutamate + Ornithine in the cytosol. Ornithine transacetylase (EC 2.3.1.35), no gene assigned.
Subsystem: Amino Acid Metabolism

- Chorismate + Ammonium => 4-amino-4-deoxychorismate + H2O in the cytosol. PABB (EC 2.6.1.85), no gene assigned.
Subsystem: Folate biosynthesis

- H+ + Pyruvate + Lipoamide => CO2 + S-Acetyldihydrolipoamide in the cytosol. Pyruvate dehydrogenase (lipoamide) (EC 1.2.4.1), encoded by WP_014111568.1.
- Coenzyme A + S-Acetyldihydrolipoamide <=> Acetyl-CoA + Dihydrolipoamide in the cytosol. Pyruvate dehydrogenase (dihydrolipoamide) reversible (EC 2.3.1.12), encoded by WP_014111567.1.
Subsystem: Gluconeogenesis

- ATP + Diphosphate => ADP + Inorganic triphosphate in the cytosol. Polyphosphate kinase, encoded by WP_014110942.1.
- ATP + Phosphate => ADP + Diphosphate in the cytosol. Polyphosphate kinase, encoded by WP_014110942.1.
Subsystem: Respiration

- O2 + Pyridoxine => Hydrogen peroxide + Pyridoxal in the cytosol. Pyridoxine oxidase (EC 1.4.3.5), encoded by WP_014111955.1.
Subsystem: Vitamin B6 metabolism

- 2 Hydrogen peroxide + Pyridoxamine => 2 H2O + Ammonium + 0.5 O2 + Pyridoxal in the cytosol. Pyridoxal oxidase (EC 1.4.3.5), encoded by WP_014111955.1.
Subsystem: Pyridoxine Metabolism

- ATP + D-Ribulose => ADP + H+ + D-Ribulose 5-phosphate in the cytosol. RBK Dr (EC 2.7.1.16, 2.7.1.47), no gene assigned.
Subsystem: Pentose and glucuronate interconversions

- H+ + Nicotinamide adenine dinucleotide phosphate - reduced + Succinyl-CoA <=> Coenzyme A + Nicotinamide adenine dinucleotide phosphate + Succinic semialdehyde in the cytosol. Succinyl-coA reductase (NADPH) (EC 1.2.1.76), encoded by WP_014111680.1.
Subsystem: Oxidoreduction of electron transfer metabolites

- ATP [cytosol] + H2O [cytosol] + Succinate [extracellular space] => ADP [cytosol] + H+ [cytosol] + Phosphate [cytosol] + Succinate [cytosol]. Succinate transport via ABC system, encoded by WP_044977877.1.
Subsystem: SUCC transport

- Hydrogen peroxide + Reduced thioredoxin => 2 H2O + Oxidized thioredoxin in the cytosol. Hydrogen peroxide reductase (thioredoxin) (EC 1.11.1.16), encoded by WP_014111335.1 and WP_014111629.1.
Subsystem: Cofactor and Prosthetic Group Metabolism

- 2-Oxoglutarate + L-Tryptophan <=> L-Glutamate + Indolepyruvate in the cytosol. Tryptophan transaminase (EC 2.6.1.27), encoded by WP_014111327.1 or WP_014111491.1 or WP_044978140.1.
Subsystem: Tryptophan metabolism

- 2 H+ + H2O + Urea => CO2 + 2 Ammonium in the cytosol. Urease (EC 3.5.1.5), no gene assigned.
Subsystem: UREA CYCLE

- H+ + Nicotinamide adenine dinucleotide - reduced + O2 + Toluene => H2O + Nicotinamide adenine dinucleotide + Benzyl alcohol in the cytosol. Toluene monooxygenase  pWW0 (EC 1.14.13, 1.14.13.), no gene assigned.
Subsystem: Aromatic Compounds Degradation, Toluene Pathway